Lipoprotein biosynthesis (diacylglyceryl transfer) in Acidovorax kalamii

Class: Protein modification. Proteins placed by automatic annotation (unreviewed entries).

Member: phosphatidylglycerol--prolipoprotein diacylglyceryl transferase (EC 2.5.1.145). Genes: lgt (CBY09_06375, A0A235EQY9)
  L-cysteinyl-[prolipoprotein] + a 1,2-diacyl-sn-glycero-3-phospho-(1'-sn-glycerol) = an S-1,2-diacyl-sn-glyceryl-L-cysteinyl-[prolipoprotein] + sn-glycerol 1-phosphate + H(+) [RHEA:56712]
